# DNA replication - Temperatibacter marinus
KEGG pathway tmk03030
Organism: Temperatibacter marinus (Prokaryotes > Bacteria > Alphaproteobacteria > Temperatibacter)
Genes are placed on KEGG's reference pathway by orthology. The organism may not use every step.
Class: Genetic Information Processing > Replication and repair

A complex network of interacting proteins and enzymes is required for DNA replication. Generally, DNA replication follows a multistep enzymatic pathway. At the DNA replication fork, a DNA helicase (DnaB or MCM complex) precedes the DNA synthetic machinery and unwinds the duplex parental DNA in cooperation with the SSB or RPA. On the leading strand, replication occurs continuously in a 5 to 3 direction, whereas on the lagging strand, DNA replication occurs discontinuously by synthesis and joining of short Okazaki fragments. In prokaryotes, the leading strand replication apparatus consists of a DNA polymerase (pol III core), a sliding clamp (beta), and a clamp loader (gamma delta complex). The DNA primase (DnaG) is needed to form RNA primers. Normally, during replication of the lagging-strand DNA template, an RNA primer is removed either by an RNase H or by the 5 to 3 exonuclease activity of DNA pol I, and the DNA ligase joins the Okazaki fragments. In eukaryotes, three DNA polymerases (alpha, delta, and epsilon) have been identified. DNA primase forms a permanent complex with DNA polymerase alpha. PCNA and RFC function as a clamp and a clamp loader. FEN 1 and RNase H1 remove the RNA from the Okazaki fragments and DNA ligase I joins the DNA.

Genes:
  dnaQ (QGN29_04640): DNA polymerase III subunit epsilon [K02342; EC 2.7.7.7]
  dnaE (QGN29_12615): DNA polymerase III subunit alpha [K02337; EC 2.7.7.7]
  QGN29_03140: DNA polymerase III subunit gamma/tau [K02343; EC 2.7.7.7]
  QGN29_11910: DNA polymerase III subunit delta' [K02341; EC 2.7.7.7]
  holA (QGN29_04830): DNA polymerase III subunit delta [K02340; EC 2.7.7.7]
  QGN29_12345: DNA polymerase III subunit chi [K02339; EC 2.7.7.7]
  dnaN (QGN29_05380): DNA polymerase III subunit beta [K02338; EC 2.7.7.7]
  QGN29_12200: replicative DNA helicase [K02314; EC 5.6.2.3]
  dnaG (QGN29_09215): DNA primase [K02316; EC 2.7.7.101]
  ssb (QGN29_12430): single-stranded DNA-binding protein [K03111]
  rnhA (QGN29_14055): ribonuclease HI [K03469; EC 3.1.26.4]
  QGN29_10470: ribonuclease HII [K03470; EC 3.1.26.4]
  polA (QGN29_05415): DNA polymerase I [K02335; EC 2.7.7.7]
  ligA (QGN29_00500): NAD-dependent DNA ligase LigA [K01972; EC 6.5.1.2]
